# RNA processing > RNA surveillance > mRNA deadenylation-dependent decay > mRNA decay factor (PAT1)

Organism: Utricularia gibba
Source: MapMan bin assignment (PLAZA 5.0)

Genes assigned to this bin (4):
unitig_26.g9920 unitig_578.g16008 unitig_61.g26126 unitig_749.g13938

Identifier: 16.4.2.5
Parent bin: RNA processing > RNA surveillance > mRNA deadenylation-dependent decay
